Organism: Sus scrofa

Inferred computationally, by protein orthology, from the curated human pathway; names of forms and residue numbers follow that pathway's proteins.

Steps, following the curated links (steps without a link are placed after those that make their inputs):

Step 1: PRODH2 oxidises HPRO to 1PYR-3OH-5COOH
Inputs: FAD [mitochondrial inner membrane] + HPRO [mitochondrial matrix]
Outputs: 1PYR-3OH-5COOH [mitochondrial matrix] + FADH2 [mitochondrial inner membrane] + H2O [mitochondrial matrix]
Enzyme or catalyst: PRODH2 [mitochondrial inner membrane], proline dehydrogenase activity (EC 1.5.5.2)
Where:
  HPRO = trans-4-hydroxy-L-proline zwitterion
  1PYR-3OH-5COOH = (3R,5S)-1-pyrroline-3-hydroxy-5-carboxylate
Evidence (PubMed): 25697095
Leads to: step 2

Step 2: ALDH4A1 oxidizes 1PYR-3OH-5COOH
Inputs: NAD + 1PYR-3OH-5COOH + 2 H2O
Outputs: NADH + 4OH-L-Glu + H+
Takes place in: mitochondrial matrix
Enzyme or catalyst: ALDH4A1 dimer, L-glutamate gamma-semialdehyde dehydrogenase (NAD+) activity (EC 1.2.1.88)
Where:
  4OH-L-Glu = erythro-4-hydroxy-L-glutamate(1-)
  ALDH4A1 dimer = complex of 2 ALDH4A1
Evidence (PubMed): 13681370, 500817

Step 3: ALDH4A1 oxidises L-GluSS to Glu
Inputs: NAD + L-Glu5S + H2O
Outputs: L-Glu + NADH + 2 H+
Takes place in: mitochondrial matrix
Enzyme or catalyst: ALDH4A1 dimer, L-glutamate gamma-semialdehyde dehydrogenase (NAD+) activity (EC 1.2.1.88)
Where:
  L-Glu5S = L-glutamic 5-semialdehyde zwitterion
  L-Glu = L-glutamate(1-)
Evidence (PubMed): 9700195, 3944130, 8621661

Step 4: PRODH oxidises L-Pro to 1PYR-5COOH
Inputs: FAD [mitochondrial inner membrane] + L-Pro [mitochondrial matrix]
Outputs: FADH2 [mitochondrial inner membrane] + 2 H+ [mitochondrial matrix] + 1PYR-5COOH [mitochondrial matrix]
Enzyme or catalyst: PRODH [mitochondrial inner membrane], oxidoreductase activity, acting on the CH-NH group of donors, quinone or similar compound as acceptor (EC 1.5.5)
Where:
  L-Pro = L-proline zwitterion
  1PYR-5COOH = (S)-1-pyrroline-5-carboxylate
Evidence (PubMed): 15662599

Participating genes (3): ALDH4A1, PRODH, PRODH2

These steps make up the pathway: Proline catabolism
Reactome R-SSC-70688; GO: L-proline catabolic process (GO:0006562)

Part of: Amino acid and derivative metabolism